Pathway: Lysine degradation - Desulfomonile tiedjei
KEGG pathway dti00310
Organism: Desulfomonile tiedjei (Prokaryotes > Bacteria > Thermodesulfobacteriota > Desulfomonile)
Genes are placed on KEGG's reference pathway by orthology. The organism may not use every step.
Class: Metabolism > Amino acid metabolism

Reactions
5-Aminopentanoate <=> 5-Oxopentanoate. 5-Aminopentanoate + 2-Oxoglutarate <=> 5-Oxopentanoate + L-Glutamate (R02274, EC 2.6.1.48). Catalysed by 4-aminobutyrate aminotransferase / (S)-3-amino-2-methylpropionate transaminase / 5-aminovalerate transaminase: Desti_2123.
5-Oxopentanoate <=> Glutarate. 5-Oxopentanoate + NAD+ + H2O <=> Glutarate + NADH + H+ (R02401, EC 1.2.1.20). Catalysed by succinate-semialdehyde dehydrogenase / glutarate-semialdehyde dehydrogenase: Desti_2118.
Crotonoyl-CoA => (S)-3-Hydroxybutanoyl-CoA. (S)-3-Hydroxybutanoyl-CoA <=> Crotonoyl-CoA + H2O (R03026, EC 4.2.1.17). Catalysed by 3-hydroxyacyl-CoA dehydrogenase / enoyl-CoA hydratase / 3-hydroxybutyryl-CoA epimerase: Desti_1578.
(S)-3-Hydroxybutanoyl-CoA <=> Acetoacetyl-CoA. (S)-3-Hydroxybutanoyl-CoA + NAD+ <=> Acetoacetyl-CoA + NADH + H+ (R01975, EC 1.1.1.35). Catalysed by 3-hydroxyacyl-CoA dehydrogenase / enoyl-CoA hydratase / 3-hydroxybutyryl-CoA epimerase: Desti_1578.
Acetoacetyl-CoA => Acetyl-CoA. 2 Acetyl-CoA <=> CoA + Acetoacetyl-CoA (R00238, EC 2.3.1.9). Catalysed by acetyl-CoA C-acetyltransferase: Desti_0807, Desti_1371, Desti_1477, Desti_1579, Desti_1637, Desti_1764, Desti_2159, Desti_2250, Desti_2452, Desti_3732, Desti_5039, Desti_5425, Desti_5426, Desti_5428.
Enzyme N6-(dihydrolipoyl)lysine => Enzyme N6-(lipoyl)lysine. Enzyme N6-(dihydrolipoyl)lysine + NAD+ <=> Enzyme N6-(lipoyl)lysine + NADH + H+ (R07618, EC 1.8.1.4). Catalysed by dihydrolipoyl dehydrogenase: Desti_0240, Desti_0755, Desti_1340.
